RNA processing > organelle machinery > RNA modification > C-to-U RNA editing > PPR-type RNA editing factor activities > RNA editing factor (OTP72)
Medicago truncatula, MapMan bin assignment (PLAZA 5.0)

Identifier: 16.11.3.3.4.26
Parent bin: RNA processing > organelle machinery > RNA modification > C-to-U RNA editing > PPR-type RNA editing factor activities

Genes assigned to this bin (1):
- Medtr6g022140
